A KEGG organism pathway
Organism: Aliivibrio fischeri MJ11 (Prokaryotes > Bacteria > other Gammaproteobacteria > Aliivibrio)
The steps and any description are KEGG's general ones. This genome's genes are matched to them by orthology.

[Genes]
- dnaQ (VFMJ11_2070): DNA polymerase III, epsilon subunit [K02342; EC 2.7.7.7]
- VFMJ11_2502: DNA polymerase III subunit epsilon [K02342; EC 2.7.7.7]
- VFMJ11_2640: DNA polymerase III subunit epsilon [K02342; EC 2.7.7.7]
- VFMJ11_A0028: DNA polymerase III epsilon subunit [K02342; EC 2.7.7.7]
- VFMJ11_A0387: DNA polymerase III, epsilon chain [K02342; EC 2.7.7.7]
- VFMJ11_2081: DNA polymerase III subunit alpha [K02337; EC 2.7.7.7]
- VFMJ11_1811: DNA polymerase III subunit tau [K02343; EC 2.7.7.7]
- VFMJ11_1861: DNA polymerase III, delta' subunit [K02341; EC 2.7.7.7]
- holA (VFMJ11_0770): DNA polymerase III, delta subunit [K02340; EC 2.7.7.7]
- VFMJ11_0499: DNA polymerase III, psi subunit [K02344; EC 2.7.7.7]
- VFMJ11_0402: DNA polymerase III subunit chi [K02339; EC 2.7.7.7]
- dnaN (VFMJ11_0010): DNA polymerase III, beta subunit [K02338; EC 2.7.7.7]
- dnaB (VFMJ11_0288): replicative DNA helicase [K02314; EC 5.6.2.3]
- dnaG (VFMJ11_2363): DNA primase [K02316; EC 2.7.7.101]
- VFMJ11_0344: single-stranded DNA-binding protein [K03111]
- rnhA (VFMJ11_2071): ribonuclease HI [K03469; EC 3.1.26.4]
- rnhB (VFMJ11_2082): ribonuclease HII [K03470; EC 3.1.26.4]
- VFMJ11_0072: DNA polymerase I [K02335; EC 2.7.7.7]
- ligA (VFMJ11_2025): DNA ligase, NAD-dependent [K01972; EC 6.5.1.2]

Name of this pathway: DNA replication - Aliivibrio fischeri MJ11
KEGG pathway vfm03030
Class: Genetic Information Processing > Replication and repair
